Pathway: Choline metabolism in cancer - Panthera pardus (leopard)
KEGG pathway ppad05231
Organism: Panthera pardus (leopard) (Eukaryotes > Animals > Mammals > Carnivora)
The steps and any description are KEGG's general ones. This genome's genes are matched to them by orthology.
Class: Human Diseases > Cancer: overview

Abnormal choline metabolism is emerging as a metabolic hallmark that is associated with oncogenesis and tumour progression. Following transformation, oncogenic signalling via pathways such as the RAS and PI3K-AKT pathways, and transcription factors associated with oncogenesis such as hypoxia-inducible factor 1 (HIF1) mediate overexpression and activation of choline cycle enzymes, which causes increased levels of choline-containing precursors and breakdown products of membrane phospholipids. These products of choline phospholipid metabolism, such as phosphocholine (PCho), diacylglycerol (DAG) and phosphatidic acid, may function as second messengers that are essential for the mitogenic activity of growth factors, particularly in the activation of the ras-raf-1-MAPK cascade and protein kinase C pathway.

## Interactions and regulation (reference wiring, genes placed by orthology)
  Key: -> activation, -| inhibition, => induced expression, =| repressed expression, --- binding, -+- dissociation, ..> indirect effect, -/- lost interaction, ... state change.
  EGF group (EGF, PDGFA, PDGFB, PDGFC, PDGFD) -> EGFR/PDGFRA/PDGFRB
  EGFR/PDGFRA/PDGFRB -> GRB2; PIK3CD group (PIK3CD, PIK3CA, PIK3CB, PIK3R3, PIK3R1, PIK3R2)
  GRB2 -> SOS2/SOS1
  SOS2/SOS1 -> HRAS/KRAS/NRAS
  HRAS/KRAS/NRAS -> RAF1; RALGDS
  HRAS/KRAS/NRAS -> PLD2/PLD1; PLCG1 (indirect effect)
  RAF1 -> PLD2/PLD1; CHKA/CHKB (indirect effect)
  RAF1 -> MAP2K1/MAP2K2 (phosphorylation)
  MAP2K1/MAP2K2 -> MAPK1/MAPK3 (phosphorylation)
  MAPK1/MAPK3 -| PCYT1B/PCYT1A (phosphorylation)
  MAPK1/MAPK3 => PLA2G4F group (PLA2G4F, PLA2G4D, PLA2G4E, PLA2G4A)
  RALGDS -> MAPK9/MAPK10/MAPK8
  RALGDS -> PLD2/PLD1; CHKA/CHKB (indirect effect)
  MAPK9/MAPK10/MAPK8 -| PCYT1B/PCYT1A (phosphorylation)
  MAPK9/MAPK10/MAPK8 => PLA2G4F group
  PIK3CD group -> Phosphatidylinositol-3,4,5-trisphosphate
  PIK3CD group -> CHKA/CHKB; PLD2/PLD1 (indirect effect)
  Phosphatidylinositol-3,4,5-trisphosphate -> PDPK1
  PDPK1 -> AKT2/AKT3/AKT1
  AKT2/AKT3/AKT1 -| TSC1/TSC2 (phosphorylation)
  RHEB -> MTOR
  MTOR -> RPS6KB2/RPS6KB1 (phosphorylation)
  MTOR -| EIF4EBP1 (phosphorylation)
  SP1 -> SLC5A7 group (SLC5A7, SLC44A1, SLC44A5, SLC44A2, SLC44A4, SLC44A3, SLC22A1, SLC22A2, SLC22A3, SLC22A5, 109250894 [SLC22A4_5_21]) (indirect effect)
  HIF1A -> CHKA/CHKB (indirect effect)
  Phosphatidate -> RAF1; MTOR; PIP5K1B/PIP5K1C/PIP5K1A; RAC1/RAC2/RAC3
  RAC1/RAC2/RAC3 -> WASF1/WASF2/WASF3 (indirect effect)
  PIP5K1B/PIP5K1C/PIP5K1A -> WAS (indirect effect)
  JUN/FOS -> CHKA/CHKB (indirect effect)
  SP1 -> PLD2/PLD1 (indirect effect)
  SP1 -> PCYT1B/PCYT1A (indirect effect)
  Diacylglycerol -> PRKCA/PRKCB/PRKCG

## Genes
  EGF (109248153): pro-epidermal growth factor isoform X1 [K04357]
  PDGFA (109251089): platelet-derived growth factor subunit A isoform X1 [K04359]
  PDGFB (109265580): platelet-derived growth factor subunit B isoform X1 [K17386]
  PDGFC (109262483): platelet-derived growth factor C [K05450]
  PDGFD (109257520): platelet-derived growth factor D [K05450]
  EGFR (109267979): epidermal growth factor receptor isoform X1 [K04361; EC 2.7.10.1]
  PDGFRA (109278988): platelet-derived growth factor receptor alpha [K04363; EC 2.7.10.1]
  PDGFRB (109275948): platelet-derived growth factor receptor beta [K05089; EC 2.7.10.1]
  GRB2 (109276940): growth factor receptor-bound protein 2 [K04364]
  SOS2 (109268505): son of sevenless homolog 2 isoform X1 [K03099]
  SOS1 (109265500): son of sevenless homolog 1 isoform X1 [K03099]
  HRAS (109259759): GTPase HRas [K02833]
  KRAS (109268745): GTPase KRas isoform X1 [K07827]
  NRAS (109272105): GTPase NRas [K07828]
  RAF1 (109257492): RAF proto-oncogene serine/threonine-protein kinase isoform X1 [K04366; EC 2.7.11.1]
  MAP2K1 (109262816): dual specificity mitogen-activated protein kinase kinase 1 isoform X1 [K04368; EC 2.7.12.2]
  MAP2K2 (109255967): dual specificity mitogen-activated protein kinase kinase 2 isoform X1 [K04369; EC 2.7.12.2]
  MAPK1 (109259699): mitogen-activated protein kinase 1 [K04371; EC 2.7.11.24]
  MAPK3 (109261343): mitogen-activated protein kinase 3 [K04371; EC 2.7.11.24]
  RALGDS (109249977): ral guanine nucleotide dissociation stimulator isoform X1 [K08732]
  MAPK9 (109278973): mitogen-activated protein kinase 9 isoform X1 [K04440; EC 2.7.11.24]
  MAPK10 (109276314): mitogen-activated protein kinase 10 isoform X1 [K04440; EC 2.7.11.24]
  MAPK8 (109264550): mitogen-activated protein kinase 8 isoform X1 [K04440; EC 2.7.11.24]
  PLA2G4F (109263108): cytosolic phospholipase A2 zeta isoform X1 [K16342; EC 3.1.1.4]
  PLA2G4D (109263110): cytosolic phospholipase A2 delta [K16342; EC 3.1.1.4]
  PLA2G4E (109263111): cytosolic phospholipase A2 epsilon isoform X1 [K16342; EC 3.1.1.4]
  PLA2G4A (109253583): cytosolic phospholipase A2 isoform X1 [K16342; EC 3.1.1.4]
  PIK3CD (109274075): phosphatidylinositol 4,5-bisphosphate 3-kinase catalytic subunit delta isoform isoform X1 [K00922; EC 2.7.1.153]
  PIK3CA (109275159): phosphatidylinositol 4,5-bisphosphate 3-kinase catalytic subunit alpha isoform [K00922; EC 2.7.1.153]
  PIK3CB (109259912): phosphatidylinositol 4,5-bisphosphate 3-kinase catalytic subunit beta isoform [K00922; EC 2.7.1.153]
  PIK3R3 (109266953): phosphatidylinositol 3-kinase regulatory subunit gamma [K02649]
  PIK3R1 (109275060): phosphatidylinositol 3-kinase regulatory subunit alpha isoform X1 [K02649]
  PIK3R2 (109247606): phosphatidylinositol 3-kinase regulatory subunit beta [K02649]
  PDPK1 (109278175): 3-phosphoinositide-dependent protein kinase 1 isoform X1 [K06276; EC 2.7.11.1]
  AKT2 (109256570): RAC-beta serine/threonine-protein kinase [K04456; EC 2.7.11.1]
  AKT3 (109251379): RAC-gamma serine/threonine-protein kinase isoform X1 [K04456; EC 2.7.11.1]
  AKT1 (109257810): RAC-alpha serine/threonine-protein kinase isoform X1 [K04456; EC 2.7.11.1]
  TSC1 (109249982): hamartin isoform X1 [K07206]
  TSC2 (109278145): tuberin isoform X1 [K07207]
  RHEB (109252395): GTP-binding protein Rheb isoform X1 [K07208]
  MTOR (109274103): serine/threonine-protein kinase mTOR [K07203; EC 2.7.11.1]
  RPS6KB2 (109246850): ribosomal protein S6 kinase beta-2 isoform X1 [K04688; EC 2.7.11.1]
  RPS6KB1 (109256121): ribosomal protein S6 kinase beta-1 isoform X1 [K04688; EC 2.7.11.1]
  EIF4EBP1 (109262313): eukaryotic translation initiation factor 4E-binding protein 1 isoform X1 [K07205]
  PIP5K1B (109275437): phosphatidylinositol 4-phosphate 5-kinase type-1 beta isoform X1 [K00889; EC 2.7.1.68]
  PIP5K1C (109255916): phosphatidylinositol 4-phosphate 5-kinase type-1 gamma isoform X1 [K00889; EC 2.7.1.68]
  PIP5K1A (109256994): phosphatidylinositol 4-phosphate 5-kinase type-1 alpha isoform X1 [K00889; EC 2.7.1.68]
  WAS (109248068): wiskott-Aldrich syndrome protein [K05747]
  RAC1 (109251192): ras-related C3 botulinum toxin substrate 1 isoform X1 [K04392]
  RAC2 (109265228): ras-related C3 botulinum toxin substrate 2 [K07860]
  RAC3 (109277132): ras-related C3 botulinum toxin substrate 3 [K07861]
  WASF1 (109263534): wiskott-Aldrich syndrome protein family member 1 isoform X1 [K05753]
  WASF2 (109256761): wiskott-Aldrich syndrome protein family member 2 [K05748]
  WASF3 (109266139): wiskott-Aldrich syndrome protein family member 3 isoform X1 [K06083]
  SP1 (109249199): transcription factor Sp1 [K04684]
  PLD2 (109246097): phospholipase D2 [K01115; EC 3.1.4.4]
  PLD1 (109275130): phospholipase D1 isoform X1 [K01115; EC 3.1.4.4]
  SLC5A7 (109258066): high affinity choline transporter 1 [K14387]
  SLC44A1 (109270031): choline transporter-like protein 1 isoform X1 [K06515]
  SLC44A5 (109266660): choline transporter-like protein 5 isoform X1 [K15377]
  SLC44A2 (109254098): choline transporter-like protein 2 isoform X1 [K15377]
  SLC44A4 (109260507): choline transporter-like protein 4 isoform X1 [K15377]
  SLC44A3 (109271877): choline transporter-like protein 3 isoform X1 [K15282]
  SLC22A1 (109245396): solute carrier family 22 member 1 isoform X1 [K08198]
  SLC22A2 (109245397): solute carrier family 22 member 2 isoform X1 [K08199]
  SLC22A3 (109245400): solute carrier family 22 member 3 isoform X1 [K08200]
  SLC22A5 (109250893): solute carrier family 22 member 5 isoform X1 [K08202]
  109250894: solute carrier family 22 member 4 isoform X1 [K08202]
  CHKA (109246997): choline kinase alpha [K14156; EC 2.7.1.32, 2.7.1.82]
  CHKB (109265788): choline/ethanolamine kinase isoform X1 [K14156; EC 2.7.1.32, 2.7.1.82]
  HIF1A (109268360): hypoxia-inducible factor 1-alpha [K08268]
  JUN (109266785): transcription factor AP-1 [K04448]
  FOS (109253856): proto-oncogene c-Fos [K04379]
  PCYT1B (109249362): choline-phosphate cytidylyltransferase B isoform X1 [K00968; EC 2.7.7.15]
  PCYT1A (109266538): choline-phosphate cytidylyltransferase A isoform X1 [K00968; EC 2.7.7.15]
  CHPT1 (109265407): cholinephosphotransferase 1 [K00994; EC 2.7.8.2]
  PLCG1 (109272437): 1-phosphatidylinositol 4,5-bisphosphate phosphodiesterase gamma-1 isoform X1 [K01116; EC 3.1.4.11]
  PLPP3 (109266799): phospholipid phosphatase 3 isoform X1 [K01080; EC 3.1.3.4, 3.1.3.113, 3.1.3.114, 3.1.3.115]
  PLPP2 (109257719): phospholipid phosphatase 2 isoform X1 [K01080; EC 3.1.3.4, 3.1.3.113, 3.1.3.114, 3.1.3.115]
  PLPP1 (109246335): phospholipid phosphatase 1 isoform X1 [K01080; EC 3.1.3.4, 3.1.3.113, 3.1.3.114, 3.1.3.115]
  DGKA (109270305): diacylglycerol kinase alpha [K00901; EC 2.7.1.107]
  DGKK (109248106): diacylglycerol kinase kappa [K00901; EC 2.7.1.107]
  DGKE (109247232): diacylglycerol kinase epsilon isoform X1 [K00901; EC 2.7.1.107]
  DGKG (109275259): diacylglycerol kinase gamma [K00901; EC 2.7.1.107]
  DGKZ (109245086): diacylglycerol kinase zeta isoform X1 [K00901; EC 2.7.1.107]
  DGKH (109265881): diacylglycerol kinase eta isoform X1 [K00901; EC 2.7.1.107]
  DGKI (109269064): diacylglycerol kinase iota isoform X1 [K00901; EC 2.7.1.107]
  DGKD (109264882): diacylglycerol kinase delta isoform X1 [K00901; EC 2.7.1.107]
  DGKQ (109259295): diacylglycerol kinase theta [K00901; EC 2.7.1.107]
  DGKB (109263768): diacylglycerol kinase beta isoform X1 [K00901; EC 2.7.1.107]
  PRKCA (109277056): protein kinase C alpha type isoform X1 [K02677; EC 2.7.11.13]
  PRKCB (109255537): protein kinase C beta type isoform X1 [K19662; EC 2.7.11.13]
  PRKCG (109259277): protein kinase C gamma type isoform X1 [K19663; EC 2.7.11.13]
  LYPLA1 (109258434): acyl-protein thioesterase 1 isoform X1 [K06128; EC 3.1.1.5]
  GPCPD1 (109274735): glycerophosphocholine phosphodiesterase GPCPD1 isoform X1 [K18695; EC 3.1.4.2]

## Compounds on the reference map, across all species
sn-Glycerol 3-phosphate; Choline; Phosphatidylcholine; Fatty acid; Diacylglycerol; CDP-choline; Phosphatidate; Choline phosphate; sn-Glycero-3-phosphocholine; 1-Acyl-sn-glycero-3-phosphocholine; Phosphatidylinositol-3,4,5-trisphosphate

## Related pathways
  Glycerophospholipid metabolism; MAPK signaling pathway; mTOR signaling pathway; PI3K-Akt signaling pathway; Regulation of actin cytoskeleton
